Organism: Homo sapiens
Modification: phosphorylation
Evidence: text mining, prediction, high-throughput screens or automatic expansion of pathway diagrams; not curated as such by hand; the effect may be indirect

Proteins and sites reported downstream:
- YAP1: Ser127 [REACH; PMID 32827244]

Upstream protein: AGK
Protein name: Acylglycerol kinase, mitochondrial